L-methionine biosynthesis via salvage pathway in Psychrobacillus insolitus

Class: Amino-acid biosynthesis. Proteins placed by automatic annotation (unreviewed entries).

Sub-pathway: S-methyl-5-thio-alpha-D-ribose 1-phosphate from S-methyl-5'-thioadenosine (hydrolase route)
Step 1 of 2: adenosylhomocysteine nucleosidase (EC 3.2.2.9); methylthioadenosine nucleosidase (EC 3.2.2.16). Genes: mtnN (C7437_101250, A0A2W7MTK1)
  S-methyl-5'-thioadenosine + H2O = 5-(methylsulfanyl)-D-ribose + adenine [RHEA:13617]
  S-adenosyl-L-homocysteine + H2O = S-(5-deoxy-D-ribos-5-yl)-L-homocysteine + adenine [RHEA:17805]
  5'-deoxyadenosine + H2O = 5-deoxy-D-ribose + adenine [RHEA:29859]
